NAD(+) biosynthesis in Arthrobacter psychrolactophilus

Class: Cofactor biosynthesis. Proteins placed by automatic annotation (unreviewed entries).

Sub-pathway: iminoaspartate from L-aspartate (oxidase route)
Step 1 of 1: L-aspartate oxidase (EC 1.4.3.16). Genes: nadB (CVS30_03005, A0A2V5IYY8)
  L-aspartate + O2 = iminosuccinate + H2O2 [RHEA:25876]

Sub-pathway: nicotinate D-ribonucleotide from nicotinate
Step 1 of 1: nicotinate phosphoribosyltransferase (EC 6.3.4.21). Genes: CVS30_03130 (A0A2V5IT31)
  5-phospho-alpha-D-ribose 1-diphosphate + nicotinate + ATP + H2O = nicotinate beta-D-ribonucleotide + ADP + phosphate + diphosphate [RHEA:36163]

Sub-pathway: quinolinate from iminoaspartate
Step 1 of 1: quinolinate synthase (EC 2.5.1.72). Genes: nadA (CVS30_03010, A0A2V5IZ04)
  iminosuccinate + dihydroxyacetone phosphate = quinolinate + phosphate + 2 H2O + H(+) [RHEA:25888]

Sub-pathway: nicotinate D-ribonucleotide from quinolinate
Step 1 of 1: nicotinate-nucleotide diphosphorylase (carboxylating) (EC 2.4.2.19). Genes: CVS30_03000 (A0A2V5IW03)
  nicotinate beta-D-ribonucleotide + CO2 + diphosphate = quinolinate + 5-phospho-alpha-D-ribose 1-diphosphate + 2 H(+) [RHEA:12733]

Sub-pathway: deamido-NAD(+) from nicotinate D-ribonucleotide
Step 1 of 1: nicotinate-nucleotide adenylyltransferase (EC 2.7.7.18). Genes: nadD (CVS30_11540, A0A2V5IVK5)
  nicotinate beta-D-ribonucleotide + ATP + H(+) = deamido-NAD(+) + diphosphate [RHEA:22860]

Sub-pathway: NAD(+) from deamido-NAD(+) (ammonia route)
Step 1 of 1: NAD(+) synthase (EC 6.3.1.5). Genes: nadE (CVS30_01010, A0A2V5J057)
  deamido-NAD(+) + NH4(+) + ATP = AMP + diphosphate + NAD(+) + H(+) [RHEA:21188]
